A KEGG organism pathway
Organism: Candidatus Electrothrix scaldis (Prokaryotes > Bacteria > Thermodesulfobacteriota > Electrothrix)
Projected from a reference pathway through KEGG orthologs, so not all of it need apply to this organism.

Reaction sequence 1:
1. D-Glucose 1-phosphate => dTDP-glucose. dTTP + D-Glucose 1-phosphate <=> Diphosphate + dTDP-glucose (R02328, EC 2.7.7.24). Catalysed by glucose-1-phosphate thymidylyltransferase: rfbA (SD837_09335).
2. dTDP-glucose => dTDP-4-oxo-6-deoxy-D-glucose. dTDP-glucose <=> dTDP-4-oxo-6-deoxy-D-glucose + H2O (R06513, EC 4.2.1.46). Catalysed by dTDP-glucose 4,6-dehydratase: rfbB (SD837_16060).
3. dTDP-4-oxo-6-deoxy-D-glucose <=> dTDP-4-dehydro-beta-L-rhamnose (R06514, EC 5.1.3.13). Catalysed by dTDP-4-dehydrorhamnose 3,5-epimerase: rfbC (SD837_16065).
4. dTDP-4-dehydro-beta-L-rhamnose => dTDP-L-rhamnose. dTDP-L-rhamnose + NADP+ <=> dTDP-4-dehydro-beta-L-rhamnose + NADPH + H+ (R02777, EC 1.1.1.133). Catalysed by dTDP-4-dehydrorhamnose reductase: rfbD (SD837_09340).

This pathway is Polyketide sugar unit biosynthesis - Candidatus Electrothrix scaldis.
KEGG pathway esd00523
Class: Metabolism > Metabolism of terpenoids and polyketides

Modules complete in this genome:
  dTDP-L-Rha biosynthesis, Glc-1P => dTDP-L-Rha (M00793)
